Propanoyl-CoA degradation in Latimeria chalumnae

Class: Metabolic intermediate metabolism. Proteins placed by automatic annotation (unreviewed entries).

Sub-pathway: succinyl-CoA from propanoyl-CoA
Step 1 of 3: propionyl-CoA carboxylase (EC 6.4.1.3). Genes: PCCA (H3AY53)
  propanoyl-CoA + hydrogencarbonate + ATP = (S)-methylmalonyl-CoA + ADP + phosphate + H(+) [RHEA:23720]
  butanoyl-CoA + hydrogencarbonate + ATP = (2S)-ethylmalonyl-CoA + ADP + phosphate + H(+) [RHEA:59520]

Not placed at a step:
Other members. Genes: PCCA (H3AY55)
